AMP biosynthesis via salvage pathway in Octopus sinensis

Class: Purine metabolism. Proteins placed by automatic annotation (unreviewed entries).

Sub-pathway: AMP from adenine
Step 1 of 1: adenine phosphoribosyltransferase (EC 2.4.2.7). Genes: LOC115221452 (A0A6P7TBP4)
  AMP + diphosphate = 5-phospho-alpha-D-ribose 1-diphosphate + adenine [RHEA:16609]

Sub-pathway: AMP from adenosine
Step 1 of 1: adenosine kinase (EC 2.7.1.20). Genes: LOC115225481 (A0A6P7TTS4), LOC115220501 (A0A7E6FDN5)
  adenosine + ATP = AMP + ADP + H(+) [RHEA:20824]

Not placed at a step:
Other members. Genes: LOC115220501 (A0A7E6FE76)
